O-Antigen nucleotide sugar biosynthesis - Bifidobacterium choerinum
KEGG pathway bcho00541
Organism: Bifidobacterium choerinum (Prokaryotes > Bacteria > Actinomycetota > Bifidobacterium)
Projected from a reference pathway through KEGG orthologs, so not all of it need apply to this organism.
Class: Metabolism > Glycan biosynthesis and metabolism

dTDP-L-Rha biosynthesis, Glc-1P => dTDP-L-Rha (module M00793, complete in this genome):
1) D-Glucose 1-phosphate => dTDP-glucose. dTTP + D-Glucose 1-phosphate <=> Diphosphate + dTDP-glucose (R02328, EC 2.7.7.24). Catalysed by glucose-1-phosphate thymidylyltransferase: BcFMB_01020.
2) dTDP-glucose => dTDP-4-oxo-6-deoxy-D-glucose. dTDP-glucose <=> dTDP-4-oxo-6-deoxy-D-glucose + H2O (R06513, EC 4.2.1.46). Catalysed by dTDP-glucose 4,6-dehydratase: BcFMB_01030.
3) dTDP-4-oxo-6-deoxy-D-glucose <=> dTDP-4-dehydro-beta-L-rhamnose (R06514, EC 5.1.3.13). Catalysed by dTDP-4-dehydrorhamnose 3,5-epimerase/reductase: BcFMB_01025.
4) dTDP-4-dehydro-beta-L-rhamnose => dTDP-L-rhamnose. dTDP-L-rhamnose + NADP+ <=> dTDP-4-dehydro-beta-L-rhamnose + NADPH + H+ (R02777, EC 1.1.1.133). Catalysed by dTDP-4-dehydrorhamnose 3,5-epimerase/reductase: BcFMB_01025.

Further reactions:
  UDP-glucose => UDP-glucuronate. UDP-glucose + H2O + 2 NAD+ <=> UDP-glucuronate + 2 NADH + 2 H+ (R00286, EC 1.1.1.22). Catalysed by UDPglucose 6-dehydrogenase: BcFMB_01075.
  D-Mannose 1-phosphate <=> GDP-mannose. GTP + D-Mannose 1-phosphate <=> Diphosphate + GDP-mannose (R00885, EC 2.7.7.13). Catalysed by mannose-1-phosphate guanylyltransferase: BcFMB_03795.
  D-Glucose 1-phosphate <=> UDP-glucose. UTP + D-Glucose 1-phosphate <=> Diphosphate + UDP-glucose (R00289, EC 2.7.7.9). Catalysed by UTP--glucose-1-phosphate uridylyltransferase: BcFMB_07360.
  N-Acetyl-alpha-D-glucosamine 1-phosphate => UDP-N-acetyl-alpha-D-glucosamine. UTP + N-Acetyl-alpha-D-glucosamine 1-phosphate <=> Diphosphate + UDP-N-acetyl-alpha-D-glucosamine (R00416, EC 2.7.7.23). Catalysed by bifunctional UDP-N-acetylglucosamine pyrophosphorylase / glucosamine-1-phosphate N-acetyltransferase: BcFMB_06090.

Other genes on the map:
  BcFMB_04790: UDP-glucose 4-epimerase GalE [K01784; EC 5.1.3.2]
  BcFMB_01705: UDP-galactopyranose mutase [K01854; EC 5.4.99.9]
  BcFMB_04745: mannose-6-phosphate isomerase, class I [K01809; EC 5.3.1.8]

Modules complete in this genome:
  dTDP-L-Rha biosynthesis, Glc-1P => dTDP-L-Rha (M00793)
